MapMan bin: Cell wall organisation > pectin > rhamnogalacturonan I > modification and degradation > rhamnogalacturonan-I galactose oxidase (RUBY)
Species: Calamus simplicifolius
Database: MapMan bin assignment (PLAZA 5.0)
Identifier: 21.3.2.2.1
Parent bin: Cell wall organisation > pectin > rhamnogalacturonan I > modification and degradation

Genes assigned to this bin (1):
- CALSI_Maker00023546
